EMBL GEMs Devosia epidermidihirudinis E84: Anaplerotic Reactions
Organism: Devosia epidermidihirudinis E84
5 reactions and 6 genes.
The model file names no subsystems; reactions are grouped by the subsystem or pathway that their identifiers have in BiGG, VMH, KEGG or MetaCyc, so a group may be only a fragment of its pathway.

reaction | equation | compartment | EC | gene rule | PMID
MALS: Malate synthase | Acetyl-CoA + Glyoxylate + H2O → CoA + H+ + L-Malate | cytosol | 2.3.3.9 | WP_046137361.1 | -
ME2: Malic enzyme (NADP) | L-Malate + NADP+ → CO2 + NADPH + Pyruvate | cytosol | 1.1.1.40 | WP_046138684.1 | -
PPA: Inorganic diphosphatase | H2O + Diphosphate → H+ + 2 Phosphate | cytosol | 3.6.1.1 | WP_046139624.1 or WP_052726319.1 or WP_082092518.1 | -
PPA2: Inorganic triphosphatase | H2O + Inorganic triphosphate → H+ + Phosphate + Diphosphate | cytosol | 3.6.1.25 | WP_052726319.1 or WP_082092518.1 | -
PPCK: Phosphoenolpyruvate carboxykinase | ATP + Oxaloacetate → ADP + CO2 + Phosphoenolpyruvate | cytosol | 4.1.1.49 | WP_052726453.1 | -

Genes: WP_046137361.1, WP_046138684.1, WP_046139624.1, WP_052726319.1, WP_082092518.1, WP_052726453.1